One subsystem of AGORA2 Eubacterium plexicaudatum ASF492, a genome-scale metabolic model of Eubacterium plexicaudatum ASF492, version 2.01: 4 reactions and 6 genes.

- phosphate + Sucrose <=> D-Fructose + D-Glucose 1-phosphate in the cytosol. Glucosyltransferase IV, reversible (EC 2.4.1.-), encoded by C823_RS04175. MetaNetX MNXR79288.
- D-Glycero-D-manno-heptose 1,7-bisphosphate + H2O => D-Glycero-D-manno-heptose 1-phosphate + phosphate in the cytosol. D-glycero-D-manno-heptose 1,7-bisphosphate phosphatase (EC 3.1.3.82, 3.1.3.83), encoded by C823_RS11810. MetaNetX MNXR2786.
- CTP + 3-Deoxy-D-manno-2-octulosonate => CMP-3-deoxy-D-manno-octulosonate + Diphosphate in the cytosol. 3-deoxy-manno-octulosonate cytidylyltransferase (EC 2.7.7.38), encoded by C823_RS19400. MetaNetX MNXR69298.
- dTDP-4-dehydro-6-deoxy-L-mannose(2-) + H+ + NADPH <=> dTDP-L-rhamnose + NADP+ in the cytosol. dTDP-4-dehydrorhamnose reductase, reversible (EC 1.1.1.133), encoded by C823_RS19755 or C823_RS21840 or C823_RS11735. MetaNetX MNXR69950.

Subsystem: Lipopolysaccharide biosynthesis